A KEGG organism pathway
Organism: Bermanella marisrubri (Prokaryotes > Bacteria > other Gammaproteobacteria > Bermanella)
The steps and any description are KEGG's general ones. This genome's genes are matched to them by orthology.

[Reaction sequence 1 (genes listed for only part of it)]
1. Sulfur-carrier protein => Adenylyl-[sulfur-carrier protein]. Reaction R07459. No gene is listed for this step.
2. Adenylyl-[sulfur-carrier protein] => Thiocarboxy-[sulfur-carrier protein]. [Enzyme]-S-sulfanylcysteine + Adenylyl-[sulfur-carrier protein] + Reduced acceptor <=> AMP + Thiocarboxy-[sulfur-carrier protein] + [Enzyme]-cysteine + Acceptor (R07461, EC 2.8.1.4). Catalysed by tRNA uracil 4-sulfurtransferase: thiI (HF888_07980).
3. New starting compound: Glycine => Iminoglycine. Glycine + Oxygen <=> Iminoglycine + Hydrogen peroxide (R07463, EC 1.4.3.19). Catalysed by glycine oxidase: HF888_05820.
4. 1-Deoxy-D-xylulose 5-phosphate + Iminoglycine + Thiocarboxy-[sulfur-carrier protein] => 2-[(2R,5Z)-2-Carboxy-4-methylthiazol-5(2H)-ylidene]ethyl phosphate. 1-Deoxy-D-xylulose 5-phosphate + Iminoglycine + Thiocarboxy-[sulfur-carrier protein] <=> 2-[(2R,5Z)-2-Carboxy-4-methylthiazol-5(2H)-ylidene]ethyl phosphate + Sulfur-carrier protein + 2 H2O (R10247, EC 2.8.1.10). Catalysed by thiazole synthase: HF888_05830.
5. 2-[(2R,5Z)-2-Carboxy-4-methylthiazol-5(2H)-ylidene]ethyl phosphate => 2-(2-Carboxy-4-methylthiazol-5-yl)ethyl phosphate. Reaction R09977. No gene is listed for this step.
6. New starting compound: Aminoimidazole ribotide => 4-Amino-2-methyl-5-(phosphooxymethyl)pyrimidine. Aminoimidazole ribotide + S-Adenosyl-L-methionine <=> 4-Amino-2-methyl-5-(phosphooxymethyl)pyrimidine + 5'-Deoxyadenosine + L-Methionine + Formate + CO (R03472, EC 4.1.99.17). Catalysed by phosphomethylpyrimidine synthase: thiC (HF888_05815).
7. 4-Amino-2-methyl-5-(phosphooxymethyl)pyrimidine => 4-Amino-5-hydroxymethyl-2-methylpyrimidine diphosphate. ATP + 4-Amino-2-methyl-5-(phosphooxymethyl)pyrimidine <=> ADP + 4-Amino-5-hydroxymethyl-2-methylpyrimidine diphosphate (R04509, EC 2.7.4.7). Catalysed by hydroxymethylpyrimidine kinase / phosphomethylpyrimidine kinase / thiamine-phosphate diphosphorylase: thiE (HF888_05835).
8. 4-Amino-5-hydroxymethyl-2-methylpyrimidine diphosphate + 2-(2-Carboxy-4-methylthiazol-5-yl)ethyl phosphate => Thiamin monophosphate. 4-Amino-5-hydroxymethyl-2-methylpyrimidine diphosphate + 2-(2-Carboxy-4-methylthiazol-5-yl)ethyl phosphate <=> Thiamin monophosphate + Diphosphate + CO2 (R10712, EC 2.5.1.3). Catalysed by hydroxymethylpyrimidine kinase / phosphomethylpyrimidine kinase / thiamine-phosphate diphosphorylase: thiE.
9. Thiamin monophosphate => Thiamin diphosphate. ATP + Thiamin monophosphate <=> ADP + Thiamin diphosphate (R00617, EC 2.7.4.16). Catalysed by thiamine-monophosphate kinase: thiL (HF888_15005).

[Reaction sequence 2 (genes listed for only part of it)]
1. 5-(2-Hydroxyethyl)-4-methylthiazole => 4-Methyl-5-(2-phosphooxyethyl)thiazole. Reaction R04448. No gene is listed for this step.
2. New starting compound: 4-Amino-5-hydroxymethyl-2-methylpyrimidine => 4-Amino-2-methyl-5-(phosphooxymethyl)pyrimidine. ATP + 4-Amino-5-hydroxymethyl-2-methylpyrimidine <=> ADP + 4-Amino-2-methyl-5-(phosphooxymethyl)pyrimidine (R03471, EC 2.7.1.49). Catalysed by hydroxymethylpyrimidine kinase / phosphomethylpyrimidine kinase / thiamine-phosphate diphosphorylase: thiE.
3. 4-Amino-2-methyl-5-(phosphooxymethyl)pyrimidine => 4-Amino-5-hydroxymethyl-2-methylpyrimidine diphosphate. Reaction R04509 (thiE), as in step 7 of reaction sequence 1.
4. 4-Amino-5-hydroxymethyl-2-methylpyrimidine diphosphate + 4-Methyl-5-(2-phosphooxyethyl)thiazole => Thiamin monophosphate. 4-Amino-5-hydroxymethyl-2-methylpyrimidine diphosphate + 4-Methyl-5-(2-phosphooxyethyl)thiazole <=> Diphosphate + Thiamin monophosphate (R03223, EC 2.5.1.3). Catalysed by hydroxymethylpyrimidine kinase / phosphomethylpyrimidine kinase / thiamine-phosphate diphosphorylase: thiE.

[Further reactions]
Thiamin monophosphate => Thiamine. Thiamin monophosphate + H2O <=> Thiamine + Orthophosphate (R02135, EC 3.1.3.1, 3.1.3.100). Catalysed by alkaline phosphatase: HF888_04105; ribosome biogenesis GTPase / thiamine phosphate phosphatase: rsgA (HF888_11760), rsgA (HF888_14705).
Thiamin diphosphate => Thiamin monophosphate. Thiamin diphosphate + H2O <=> Thiamin monophosphate + Orthophosphate (R00615, EC 3.6.1.-). Catalysed by ribosome biogenesis GTPase / thiamine phosphate phosphatase: rsgA.
Thiamin diphosphate => Thiamin triphosphate. Thiamin diphosphate + ADP <=> Thiamin triphosphate + AMP (R11319, EC 2.7.4.3). Catalysed by adenylate kinase: adk (HF888_04960).
D-Glyceraldehyde 3-phosphate + Pyruvate => 1-Deoxy-D-xylulose 5-phosphate. Pyruvate + D-Glyceraldehyde 3-phosphate <=> 1-Deoxy-D-xylulose 5-phosphate + CO2 (R05636, EC 2.2.1.7). Catalysed by 1-deoxy-D-xylulose-5-phosphate synthase: dxs (HF888_14775).
[Enzyme]-cysteine + L-Cysteine => [Enzyme]-S-sulfanylcysteine. [Enzyme]-cysteine + L-Cysteine <=> [Enzyme]-S-sulfanylcysteine + L-Alanine (R07460, EC 2.8.1.7). Catalysed by cysteine desulfurase: HF888_03035.

[Compounds on the reference map, across all species]
NAD+; Pyridoxal phosphate; Pyruvate; Glycine; Thiamin diphosphate; L-Tyrosine; L-Cysteine; D-Glyceraldehyde 3-phosphate; Thiamine; Thiamin monophosphate; 4-Amino-5-hydroxymethyl-2-methylpyrimidine; Thiamine acetic acid; Thiamin triphosphate; Aminoimidazole ribotide; 5-(2-Hydroxyethyl)-4-methylthiazole; 4-Methyl-5-(2-phosphooxyethyl)thiazole; 4-Amino-2-methyl-5-(phosphooxymethyl)pyrimidine; 4-Amino-5-hydroxymethyl-2-methylpyrimidine diphosphate; Thiamine aldehyde; 1-Deoxy-D-xylulose 5-phosphate; Iminoglycine; Sulfur-carrier protein; [Enzyme]-cysteine; [Enzyme]-S-sulfanylcysteine; Adenylyl-[sulfur-carrier protein]; Thiocarboxy-[sulfur-carrier protein]; N-Formyl-4-amino-5-aminomethyl-2-methylpyrimidine; 2-[(2R,5Z)-2-Carboxy-4-methylthiazol-5(2H)-ylidene]ethyl phosphate; 2-(2-Carboxy-4-methylthiazol-5-yl)ethyl phosphate; 4-Amino-5-aminomethyl-2-methylpyrimidine; ADP-5-ethyl-4-methylthiazole-2-carboxylate

Name of this pathway: Thiamine metabolism - Bermanella marisrubri
KEGG pathway bmar00730
Class: Metabolism > Metabolism of cofactors and vitamins

[Related pathways]
Glycolysis / Gluconeogenesis; Purine metabolism; Glycine, serine and threonine metabolism; Cysteine and methionine metabolism; Phenylalanine, tyrosine and tryptophan biosynthesis; Vitamin B6 metabolism
